Organism: Schrenkiella parvula
Source: MapMan bin assignment (PLAZA 5.0)

Genes assigned to this bin (3):
- Sp4g05360
- Sp5g05470
- Sp6g31250

MapMan bin: Cell cycle organisation > organelle division > mitochondrion and peroxisome division > DRP3-recruiting factor (FIS1)
Identifier: 13.6.2.2
Parent bin: Cell cycle organisation > organelle division > mitochondrion and peroxisome division
